DNA replication - Rubrobacter tropicus
KEGG pathway rub03030
Organism: Rubrobacter tropicus (Prokaryotes > Bacteria > Actinomycetota > Rubrobacter)
The steps and any description are KEGG's general ones. This genome's genes are matched to them by orthology.
Class: Genetic Information Processing > Replication and repair

Genes:
* GBA63_16850: DEDD exonuclease domain-containing protein [K02342; EC 2.7.7.7]
* GBA63_08270: DNA polymerase III subunit alpha [K02337; EC 2.7.7.7]
* dnaX (GBA63_05775): DNA polymerase III subunit gamma/tau [K02343; EC 2.7.7.7]
* GBA63_12485: hypothetical protein [K02341; EC 2.7.7.7]
* holA (GBA63_10945): DNA polymerase III subunit delta [K02340; EC 2.7.7.7]
* dnaN (GBA63_00010): DNA polymerase III subunit beta [K02338; EC 2.7.7.7]
* dnaN (GBA63_22480): DNA polymerase III subunit beta [K02338; EC 2.7.7.7]
* dnaB (GBA63_06595): replicative DNA helicase [K02314; EC 5.6.2.3]
* GBA63_10815: toprim domain-containing protein [K02316; EC 2.7.7.101]
* ssb (GBA63_00285): single-stranded DNA-binding protein [K03111]
* ssb (GBA63_19600): single-stranded DNA-binding protein [K03111]
* ssb (GBA63_21750): single-stranded DNA-binding protein [K03111]
* GBA63_10060: ribonuclease HII [K03470; EC 3.1.26.4]
* GBA63_06180: hypothetical protein [K03471; EC 3.1.26.4]
* GBA63_12950: DNA polymerase I [K02335; EC 2.7.7.7]
* ligA (GBA63_20505): NAD-dependent DNA ligase LigA [K01972; EC 6.5.1.2]
